superpathway of polyamine biosynthesis II

Organism: Zea mays HP301
Source: MaizeGDB_E2P2_HP301 E2P2 pathway table (computationally predicted pathway/genome database)

Identifier: POLYAMINSYN3-PWY
Synonyms: polyamn
Pathway class: Amide, Amidine, Amine, and Polyamine Biosynthesis
Sub-pathways: spermidine biosynthesis I; putrescine biosynthesis III; putrescine biosynthesis II
Evidence in the reference record: computational

Summary (from the reference record of this pathway):
The polyamines (the most common of which are putrescine, spermidine, and spermine) are a group of positively charged organic polycations that are involved in many biological processes, including binding to nucleic acids, stabilizing membranes, and stimulating several enzymes [PMID 3157043, 4873311, 1409623, 2185470]. While it is clear that polyamines are essential for normal cell growth, we still do not fully understand their specific molecular functions in vivo [PMID 3157043]. putrescine and spermidine are found in all life forms, and spermine is found mostly in eukaryotes. In plants, the biosynthesis of polyamines proceeds through N-carbamoylputrescine. The enzyme involved in reaction from N-carbamoylputrescine to putrescine has recently been described [PMID 12435743].

Reaction steps:
[putrescine biosynthesis II]
1. L-arginine + H+ => agmatine + CO2 (EC 4.1.1.19; ARGDECARBOX-RXN; location: periplasm (sensu Gram-negative Bacteria), cytosol)
   enzyme: arginine decarboxylase, encoded by Zm00027ab029230, Zm00027ab065030, Zm00027ab152890, Zm00027ab187920, Zm00027ab211320, Zm00027ab362690, Zm00027ab383040, Zm00027ab400070, Zm00027ab425910
2. H2O + agmatine => ammonium + N-carbamoylputrescine (EC 3.5.3.12; AGMATINE-DEIMINASE-RXN)
   enzyme: agmatine deiminase, encoded by Zm00027ab431230
3. 2 H+ + N-carbamoylputrescine + H2O => putrescine + CO2 + ammonium (EC 3.5.1.53; N-CARBAMOYLPUTRESCINE-AMIDASE-RXN)
   enzyme: N-carbamoylputrescine amidase, encoded by Zm00027ab247450
[putrescine biosynthesis III]
4. H2O + L-arginine => urea + L-ornithine (EC 3.5.3.1; ARGINASE-RXN)
   enzyme: arginase, encoded by Zm00027ab425410
5. L-ornithine + H+ => putrescine + CO2 (EC 4.1.1.17; ORNDECARBOX-RXN)
   enzyme: ornithine decarboxylase, encoded by Zm00027ab114780, Zm00027ab324470, Zm00027ab336530
[spermidine biosynthesis I]
6. S-adenosyl-L-methionine + H+ => S-adenosyl 3-(methylsulfanyl)propylamine + CO2 (EC 4.1.1.50; SAMDECARB-RXN)
   enzyme: adenosylmethionine decarboxylase, encoded by Zm00027ab078590, Zm00027ab187060, Zm00027ab318150, Zm00027ab432430
7. putrescine + S-adenosyl 3-(methylsulfanyl)propylamine => H+ + spermidine + S-methyl-5'-thioadenosine (EC 2.5.1.16; SPERMIDINESYN-RXN)
   enzyme: spermidine synthase, encoded by Zm00027ab002030, Zm00027ab095180, Zm00027ab095420, Zm00027ab207860, Zm00027ab234280, Zm00027ab310390
8. spermidine + S-adenosyl 3-(methylsulfanyl)propylamine => H+ + spermine + S-methyl-5'-thioadenosine (EC 2.5.1.22; SPERMINE-SYNTHASE-RXN)
   enzyme: spermine synthase, encoded by Zm00027ab207860, Zm00027ab234280, Zm00027ab387780

Genes (26): Zm00027ab029230, Zm00027ab065030, Zm00027ab152890, Zm00027ab187920, Zm00027ab211320, Zm00027ab362690, Zm00027ab383040, Zm00027ab400070, Zm00027ab425910, Zm00027ab431230, Zm00027ab247450, Zm00027ab425410, Zm00027ab114780, Zm00027ab324470, Zm00027ab336530, Zm00027ab078590, Zm00027ab187060, Zm00027ab318150, Zm00027ab432430, Zm00027ab002030, Zm00027ab095180, Zm00027ab095420, Zm00027ab207860, Zm00027ab234280, Zm00027ab310390, Zm00027ab387780
